N(7)-methylguanine-tRNA biosynthesis in Anaerocolumna chitinilytica

Class: tRNA modification. Proteins placed by automatic annotation (unreviewed entries).

Member: tRNA (guanine(46)-N(7))-methyltransferase (EC 2.1.1.33). Genes: trmB (bsdcttw_49310, A0A7M3SBC3)
  guanosine(46) in tRNA + S-adenosyl-L-methionine = N(7)-methylguanosine(46) in tRNA + S-adenosyl-L-homocysteine [RHEA:42708]
